Mitochondrial fatty acid beta-oxidation in Gymnodraco acuticeps

Class: Lipid metabolism. Proteins placed by automatic annotation (unreviewed entries).

Member: medium-chain acyl-CoA dehydrogenase (EC 1.3.8.7). Genes: acadm (A0A6P8THW2)
  hexanoyl-CoA + oxidized [electron-transfer flavoprotein] + H(+) = (2E)-hexenoyl-CoA + reduced [electron-transfer flavoprotein] [RHEA:43464]
  oxidized [electron-transfer flavoprotein] + hexadecanoyl-CoA + H(+) = (2E)-hexadecenoyl-CoA + reduced [electron-transfer flavoprotein] [RHEA:43448]
  tetradecanoyl-CoA + oxidized [electron-transfer flavoprotein] + H(+) = (2E)-tetradecenoyl-CoA + reduced [electron-transfer flavoprotein] [RHEA:47316]
  dodecanoyl-CoA + oxidized [electron-transfer flavoprotein] + H(+) = (2E)-dodecenoyl-CoA + reduced [electron-transfer flavoprotein] [RHEA:47296]
  a medium-chain 2,3-saturated fatty acyl-CoA + oxidized [electron-transfer flavoprotein] + H(+) = a medium-chain (2E)-enoyl-CoA + reduced [electron-transfer flavoprotein] [RHEA:14477]
  pentanoyl-CoA + oxidized [electron-transfer flavoprotein] + H(+) = (2E)-pentenoyl-CoA + reduced [electron-transfer flavoprotein] [RHEA:43456]
  decanoyl-CoA + oxidized [electron-transfer flavoprotein] + H(+) = (2E)-decenoyl-CoA + reduced [electron-transfer flavoprotein] [RHEA:48176]
  octanoyl-CoA + oxidized [electron-transfer flavoprotein] + H(+) = (2E)-octenoyl-CoA + reduced [electron-transfer flavoprotein] [RHEA:48180]
Member: long-chain-acyl-CoA dehydrogenase (EC 1.3.8.8). Genes: LOC117539287 (A0A6P8TSH9)
  hexanoyl-CoA + oxidized [electron-transfer flavoprotein] + H(+) = (2E)-hexenoyl-CoA + reduced [electron-transfer flavoprotein] [RHEA:43464]
  oxidized [electron-transfer flavoprotein] + hexadecanoyl-CoA + H(+) = (2E)-hexadecenoyl-CoA + reduced [electron-transfer flavoprotein] [RHEA:43448]
  tetradecanoyl-CoA + oxidized [electron-transfer flavoprotein] + H(+) = (2E)-tetradecenoyl-CoA + reduced [electron-transfer flavoprotein] [RHEA:47316]
  dodecanoyl-CoA + oxidized [electron-transfer flavoprotein] + H(+) = (2E)-dodecenoyl-CoA + reduced [electron-transfer flavoprotein] [RHEA:47296]
  decanoyl-CoA + oxidized [electron-transfer flavoprotein] + H(+) = (2E)-decenoyl-CoA + reduced [electron-transfer flavoprotein] [RHEA:48176]
  octanoyl-CoA + oxidized [electron-transfer flavoprotein] + H(+) = (2E)-octenoyl-CoA + reduced [electron-transfer flavoprotein] [RHEA:48180]
  octadecanoyl-CoA + oxidized [electron-transfer flavoprotein] + H(+) = (2E)-octadecenoyl-CoA + reduced [electron-transfer flavoprotein] [RHEA:47240]
  eicosanoyl-CoA + oxidized [electron-transfer flavoprotein] + H(+) = (2E)-eicosenoyl-CoA + reduced [electron-transfer flavoprotein] [RHEA:47236]
  oxidized [electron-transfer flavoprotein] + (9Z)-octadecenoyl-CoA + H(+) = (2E,9Z)-octadecadienoyl-CoA + reduced [electron-transfer flavoprotein] [RHEA:47300]
  a long-chain 2,3-saturated fatty acyl-CoA + oxidized [electron-transfer flavoprotein] + H(+) = a long-chain (2E)-enoyl-CoA + reduced [electron-transfer flavoprotein] [RHEA:17721]
  (5Z)-tetradecenoyl-CoA + oxidized [electron-transfer flavoprotein] + H(+) = (2E,5Z)-tetradecadienoyl-CoA + reduced [electron-transfer flavoprotein] [RHEA:47448]
  docosanoyl-CoA + oxidized [electron-transfer flavoprotein] + H(+) = (2E)-docosenoyl-CoA + reduced [electron-transfer flavoprotein] [RHEA:47228]
  tetracosanoyl-CoA + oxidized [electron-transfer flavoprotein] + H(+) = (2E)-tetracosenoyl-CoA + reduced [electron-transfer flavoprotein] [RHEA:47232]
Member: long-chain-acyl-CoA dehydrogenase (EC 1.3.8.8). Genes: LOC117539300 (A0A6P8U0Y4)
  hexanoyl-CoA + oxidized [electron-transfer flavoprotein] + H(+) = (2E)-hexenoyl-CoA + reduced [electron-transfer flavoprotein] [RHEA:43464]
  tetradecanoyl-CoA + oxidized [electron-transfer flavoprotein] + H(+) = (2E)-tetradecenoyl-CoA + reduced [electron-transfer flavoprotein] [RHEA:47316]
  oxidized [electron-transfer flavoprotein] + hexadecanoyl-CoA + H(+) = (2E)-hexadecenoyl-CoA + reduced [electron-transfer flavoprotein] [RHEA:43448]
  dodecanoyl-CoA + oxidized [electron-transfer flavoprotein] + H(+) = (2E)-dodecenoyl-CoA + reduced [electron-transfer flavoprotein] [RHEA:47296]
  decanoyl-CoA + oxidized [electron-transfer flavoprotein] + H(+) = (2E)-decenoyl-CoA + reduced [electron-transfer flavoprotein] [RHEA:48176]
  octanoyl-CoA + oxidized [electron-transfer flavoprotein] + H(+) = (2E)-octenoyl-CoA + reduced [electron-transfer flavoprotein] [RHEA:48180]
  oxidized [electron-transfer flavoprotein] + (9Z)-octadecenoyl-CoA + H(+) = (2E,9Z)-octadecadienoyl-CoA + reduced [electron-transfer flavoprotein] [RHEA:47300]
  a long-chain 2,3-saturated fatty acyl-CoA + oxidized [electron-transfer flavoprotein] + H(+) = a long-chain (2E)-enoyl-CoA + reduced [electron-transfer flavoprotein] [RHEA:17721]
  octadecanoyl-CoA + oxidized [electron-transfer flavoprotein] + H(+) = (2E)-octadecenoyl-CoA + reduced [electron-transfer flavoprotein] [RHEA:47240]
  eicosanoyl-CoA + oxidized [electron-transfer flavoprotein] + H(+) = (2E)-eicosenoyl-CoA + reduced [electron-transfer flavoprotein] [RHEA:47236]
  docosanoyl-CoA + oxidized [electron-transfer flavoprotein] + H(+) = (2E)-docosenoyl-CoA + reduced [electron-transfer flavoprotein] [RHEA:47228]
  (5Z)-tetradecenoyl-CoA + oxidized [electron-transfer flavoprotein] + H(+) = (2E,5Z)-tetradecadienoyl-CoA + reduced [electron-transfer flavoprotein] [RHEA:47448]
  tetracosanoyl-CoA + oxidized [electron-transfer flavoprotein] + H(+) = (2E)-tetracosenoyl-CoA + reduced [electron-transfer flavoprotein] [RHEA:47232]
